Tyrosine, Tryptophan, and Phenylalanine Metabolism in Sphingobacterium paucimobilis HER1398
Subsystem of EMBL GEMs Sphingobacterium paucimobilis HER1398, a genome-scale metabolic model of Sphingobacterium paucimobilis HER1398. It holds 19 reactions and 22 genes.
The model file names no subsystems; reactions are grouped by the subsystem or pathway that their identifiers have in BiGG, VMH, KEGG or MetaCyc, so a group may be only a fragment of its pathway.

reaction | equation | compartment | EC | gene rule | PMID
DDPA: 3-deoxy-D-arabino-heptulosonate 7-phosphate synthetase | D-Erythrose 4-phosphate + H2O + Phosphoenolpyruvate => 2-Dehydro-3-deoxy-D-arabino-heptonate 7-phosphate + Phosphate | cytosol | 2.5.1.54 | WP_021069811.1 | -
DHQS: 3-dehydroquinate synthase | 2-Dehydro-3-deoxy-D-arabino-heptonate 7-phosphate => 3-Dehydroquinate + Phosphate | cytosol | 4.2.3.4 | WP_021068379.1 | -
DHQTi: 3-dehydroquinate dehydratase, irreversible | 3-Dehydroquinate => 3-Dehydroshikimate + H2O | cytosol | 4.2.1.10 | WP_021069964.1 | -
SHK3Dr: Shikimate dehydrogenase | 3-Dehydroshikimate + H+ + Nicotinamide adenine dinucleotide phosphate - reduced <=> Nicotinamide adenine dinucleotide phosphate + Shikimate | cytosol | 1.1.1.282 | WP_021068331.1 | -
SHKK: Shikimate kinase | ATP + Shikimate => ADP + H+ + Shikimate 5-phosphate | cytosol | 2.7.1.71 | WP_021069214.1 | -
PSCVT: 3-phosphoshikimate 1-carboxyvinyltransferase | Phosphoenolpyruvate + Shikimate 5-phosphate <=> 5-O-(1-Carboxyvinyl)-3-phosphoshikimate + Phosphate | cytosol | 2.5.1.19 | WP_021069812.1 | -
CHORS: Chorismate synthase | 5-O-(1-Carboxyvinyl)-3-phosphoshikimate => Chorismate + Phosphate | cytosol | 4.2.3.5 | WP_021069813.1 | -
ANS: Anthranilate synthase | Chorismate + L-Glutamine => Anthranilate + L-Glutamate + H+ + Pyruvate | cytosol | 4.1.3.27 | WP_021068617.1 or WP_031301324.1 or (WP_021068617.1 and WP_021068619.1) | -
ANPRT: Anthranilate phosphoribosyltransferase | Anthranilate + 5-Phospho-alpha-D-ribose 1-diphosphate => Diphosphate + N-(5-Phospho-D-ribosyl)anthranilate | cytosol | 2.4.2.18 | WP_021068617.1 or WP_031301324.1 | -
PRAIi: Phosphoribosylanthranilate isomerase (irreversible) | N-(5-Phospho-D-ribosyl)anthranilate => 1-(2-Carboxyphenylamino)-1-deoxy-D-ribulose 5-phosphate | cytosol | 5.3.1.24 | WP_022829254.1 | -
IGPS: Indole-3-glycerol-phosphate synthase | 1-(2-Carboxyphenylamino)-1-deoxy-D-ribulose 5-phosphate + H+ => C'-(3-Indolyl)-glycerol 3-phosphate + CO2 + H2O | cytosol | 4.1.1.48 | WP_021068620.1 | -
TRPS1: Tryptophan synthase (indoleglycerol phosphate) | C'-(3-Indolyl)-glycerol 3-phosphate + L-Serine => Glyceraldehyde 3-phosphate + H2O + L-Tryptophan | cytosol | 4.2.1.20 | WP_037458654.1 or (WP_021068795.1 and WP_021068796.1) | -
TRPS3: Tryptophan synthase (indoleglycerol phosphate) | C'-(3-Indolyl)-glycerol 3-phosphate => Glyceraldehyde 3-phosphate + Indole | cytosol | 4.2.1.20 | WP_021068795.1 | -
TRPS2: Tryptophan synthase (indole) | Indole + L-Serine => H2O + L-Tryptophan | cytosol | 4.2.1.20 | WP_021068796.1 | -
PHETA1: Phenylalanine transaminase | 2-Oxoglutarate + L-Phenylalanine <=> L-Glutamate + Phenylpyruvate | cytosol | 2.6.1.9 | WP_021070670.1 or WP_021070717.1 or WP_021071266.1 or WP_021071532.1 or WP_037458550.1 | -
TYRTA: Tyrosine transaminase | 2-Oxoglutarate + L-Tyrosine <=> 3-(4-Hydroxyphenyl)pyruvate + L-Glutamate | cytosol | 2.6.1.1, 2.6.1.5, 2.6.1.57 | WP_021070717.1 or WP_037458550.1 | -
CHORM: Chorismate mutase | Chorismate => Prephenate | cytosol | 5.4.99.5 | WP_021069810.1 or WP_021069811.1 | -
PPND: Prephenate dehydrogenase | Nicotinamide adenine dinucleotide + Prephenate => 3-(4-Hydroxyphenyl)pyruvate + CO2 + Nicotinamide adenine dinucleotide - reduced | cytosol | 1.3.1.12 | WP_021070718.1 | -
PPNDH: Prephenate dehydratase | H+ + Prephenate => CO2 + H2O + Phenylpyruvate | cytosol | 4.2.1.91 | WP_021069810.1 | -